Thiosulfate disproportionation III (rhodanese)

Organism: Secale cereale
Source: Plant Reactome R-SCR-1119581; GO: sulfur compound metabolic process (GO:0006790)

Inferred computationally, by protein orthology, from the curated rice pathway; names of forms and residue numbers follow that pathway's proteins.

Part of: Inorganic nutrients metabolism

Steps:

Step 1: thiosulfate+hydrogen cyanide->sulfite+thiocyanate
Reaction: HCN + thiosulfate → H2SO3 + thiocyanate
Takes place in: cytosol
Enzyme or catalyst: Homologues of thiosulfate sulfurtransferase, thiosulfate-cyanide sulfurtransferase activity (EC 2.8.1.1)
Where:
  HCN = hydrogen cyanide
  H2SO3 = sulfurous acid
  Homologues of thiosulfate sulfurtransferase = any of SECCE6Rv1G0384900, SECCE6Rv1G0384910

Genes (2): SECCE6Rv1G0384900, SECCE6Rv1G0384910